Urate degradation in Nocardioides guangzhouensis

Class: Purine metabolism. Proteins placed by automatic annotation (unreviewed entries).

Sub-pathway: (S)-allantoin from urate
Step 1 of 3: factor independent urate hydroxylase (EC 1.7.3.3). Genes: pucL (EKO23_02725, A0A4Q4ZJU4)
  urate + O2 + H2O = 5-hydroxyisourate + H2O2 [RHEA:21368]
